Fat digestion and absorption - Balaenoptera acutorostrata scammoni (minke whale)
KEGG pathway bacu04975
Organism: Balaenoptera acutorostrata scammoni (minke whale) (Eukaryotes > Animals > Mammals > Artiodactyla)
The steps and any description are KEGG's general ones. This genome's genes are matched to them by orthology.
Class: Organismal Systems > Digestive system

Fat is an important energy source from food. More than 95% of dietary fat is long-chain triacylglycerols (TAG), the remaining being phospholipids (4.5%) and sterols. In the small intestine lumen, dietary TAG is hydrolyzed to fatty acids (FA) and monoacylglycerols (MAG) by pancreatic lipase. These products are then emulsified with the help of phospholipids (PL) and bile acids (BA) present in bile to form micelles. Free FAs and MAGs are taken up by the enterocyte where they are rapidly resynthesized in endoplasmic reticulum (ER) to form TAG. PLs from the diet as well as bile - mainly LPA - too are absorbed by the enterocyte and are acylated to form phosphatidic acid (PA), which is also converted into TAG. Absorbed cholesterol (CL) is acylated to cholesterol esters (CE). Within the ER, TAG joins CE and apolipoprotein B (ApoB) to form chylomicrons that enter circulation through the lymph.

## Interactions and regulation (reference wiring, genes placed by orthology)
- Key: -> activation, -| inhibition, => induced expression, =| repressed expression, --- binding, -+- dissociation, ..> indirect effect, -/- lost interaction, ... state change.
- FABP2 --- Fatty acid
- FABP1 --- Fatty acid

## Genes
- ACAT1 (103001263): acetyl-CoA acetyltransferase 1 [K00626; EC 2.3.1.9]
- ACAT2 (103009818): acetyl-CoA acetyltransferase 2 [K00626; EC 2.3.1.9]
- PLA2G2E (103000811): phospholipase A2 group IIE [K01047; EC 3.1.1.4]
- PLA2G5 (103001091): phospholipase A2 group V [K01047; EC 3.1.1.4]
- PLA2G12A (103002346): phospholipase A2 group XIIA [K01047; EC 3.1.1.4]
- PLA2G12B (103005867): phospholipase A2 group XIIB [K01047; EC 3.1.1.4]
- PLA2G1B (103009049): phospholipase A2, major isoenzyme-like [K01047; EC 3.1.1.4]
- PLA2G2D (103014072): phospholipase A2 group IID [K01047; EC 3.1.1.4]
- PLA2G2F (103014354): phospholipase A2 group IIF [K01047; EC 3.1.1.4]
- PLA2G2C (103014634): phospholipase A2 group IIC [K01047; EC 3.1.1.4]
- PLA2G3 (103016753): phospholipase A2 group III [K01047; EC 3.1.1.4]
- PLA2G10 (103017310): phospholipase A2 group X [K01047; EC 3.1.1.4]
- PLPP1 (102997391): phospholipid phosphatase 1 [K01080; EC 3.1.3.4, 3.1.3.113, 3.1.3.114, 3.1.3.115]
- PLPP2 (103007844): phospholipid phosphatase 2 [K01080; EC 3.1.3.4, 3.1.3.113, 3.1.3.114, 3.1.3.115]
- PLPP3 (103018691): phospholipid phosphatase 3 [K01080; EC 3.1.3.4, 3.1.3.113, 3.1.3.114, 3.1.3.115]
- LOC130707229 (130707229): phospholipid phosphatase [K01080; EC 3.1.3.4, 3.1.3.113, 3.1.3.114, 3.1.3.115]
- ABCA1 (103004596): ATP-binding cassette, sub-family A (ABC1), member 1 [K05641]
- ABCG5 (103011294): ATP binding cassette subfamily G member 5 [K05683]
- ABCG8 (103011013): ATP binding cassette subfamily G member 8 [K05684]
- LOC103018708 (103018708): platelet glycoprotein 4-like [K06259]
- LOC103019875 (103019875): platelet glycoprotein 4-like [K06259]
- SLC27A1 (103015459): solute carrier family 27 member 1 [K08745; EC 6.2.1.-]
- SLC27A4 (103020950): solute carrier family 27 member 4 [K08745; EC 6.2.1.-]
- FABP1 (103018833): fatty acid-binding protein 1, liver [K08750]
- FABP2 (102998950): fatty acid-binding protein 2, intestinal [K08751]
- APOA1 (103019302): apolipoprotein A1 [K08757]
- APOA4 (103018571): apolipoprotein A-IV [K08760]
- DGAT1 (103001320): diacylglycerol O-acyltransferase 1 [K11155; EC 2.3.1.20, 2.3.1.75, 2.3.1.76]
- DGAT2 (103018277): diacylglycerol O-acyltransferase 2 [K11160; EC 2.3.1.20, 2.3.1.75]
- CEL (103007835): carboxyl ester lipase [K12298; EC 3.1.1.3, 3.1.1.13]
- AGPAT2 (102997588): uncharacterized LOC102997588 [K13509; EC 2.3.1.51]
- AGPAT1 (103012097): 1-acylglycerol-3-phosphate O-acyltransferase 1 [K13509; EC 2.3.1.51]
- SCARB1 (103014321): scavenger receptor class B member 1 [K13885]
- PNLIP (102997661): pancreatic lipase [K14073; EC 3.1.1.3]
- PNLIPRP1 (102997946): pancreatic lipase related protein 1 [K14074; EC 3.1.1.3]
- PNLIPRP2 (102998208): pancreatic lipase related protein 2 [K14075; EC 3.1.1.3]
- LIPF (102997692): lipase F, gastric type [K14452; EC 3.1.1.3]
- GOT2 (103010088): glutamic-oxaloacetic transaminase 2 [K14455; EC 2.6.1.1]
- MOGAT3 (103018879): monoacylglycerol O-acyltransferase 3 [K14456; EC 2.3.1.20, 2.3.1.22]
- MOGAT2 (103017989): monoacylglycerol O-acyltransferase 2 [K14457; EC 2.3.1.22]
- CLPS (103010187): colipase [K14460]
- NPC1L1 (103004449): NPC1 like intracellular cholesterol transporter 1 [K14461]
- APOB (103008758): apolipoprotein B [K14462]
- MTTP (103015727): microsomal triglyceride transfer protein large subunit [K14463]
